Bostr.0568s0498 targets
Boechera stricta, PlantRegMap

Method: promoter scan with the factor's binding motif, no further support

Genes with the motif in their promoter (1655):
Bostr.0124s0001, Bostr.0124s0006, Bostr.0124s0013, Bostr.0124s0014, Bostr.0124s0022, Bostr.0124s0043, Bostr.0124s0066, Bostr.0124s0080, Bostr.0124s0088, Bostr.0124s0089, Bostr.0124s0110, Bostr.0124s0118, Bostr.0124s0147, Bostr.0124s0155, Bostr.0124s0157, Bostr.0124s0165, Bostr.0124s0174, Bostr.0124s0176, Bostr.0142s0003, Bostr.0556s0010, Bostr.0556s0056, Bostr.0556s0065, Bostr.0556s0089, Bostr.0556s0098, Bostr.0556s0104,
Bostr.0556s0133, Bostr.0556s0154, Bostr.0556s0159, Bostr.0556s0168, Bostr.0556s0179, Bostr.0556s0180, Bostr.0556s0197, Bostr.0556s0206, Bostr.0556s0207, Bostr.0556s0223, Bostr.0556s0230, Bostr.0556s0272, Bostr.0556s0313, Bostr.0556s0314, Bostr.0556s0317, Bostr.0556s0368, Bostr.0556s0389, Bostr.0556s0411, Bostr.0556s0422, Bostr.0556s0456, Bostr.0556s0496, Bostr.0556s0523, Bostr.0556s0524, Bostr.0556s0527, Bostr.0556s0542,
Bostr.0556s0581, Bostr.0556s0641, Bostr.0556s0668, Bostr.0556s0683, Bostr.0556s0686, Bostr.0556s0727, Bostr.0568s0002, Bostr.0568s0023, Bostr.0568s0026, Bostr.0568s0056, Bostr.0568s0057, Bostr.0568s0060, Bostr.0568s0073, Bostr.0568s0082, Bostr.0568s0083, Bostr.0568s0107, Bostr.0568s0108, Bostr.0568s0116, Bostr.0568s0125, Bostr.0568s0131, Bostr.0568s0132, Bostr.0568s0137, Bostr.0568s0142, Bostr.0568s0146, Bostr.0568s0156,
Bostr.0568s0160, Bostr.0568s0166, Bostr.0568s0238, Bostr.0568s0277, Bostr.0568s0278, Bostr.0568s0349, Bostr.0568s0359, Bostr.0568s0364, Bostr.0568s0372, Bostr.0568s0383, Bostr.0568s0472, Bostr.0568s0518, Bostr.0568s0537, Bostr.0568s0550, Bostr.0568s0573, Bostr.0597s0009, Bostr.0597s0010, Bostr.0597s0070, Bostr.0597s0083, Bostr.0597s0090, Bostr.0597s0119, Bostr.0597s0126, Bostr.0597s0129, Bostr.0597s0131, Bostr.0597s0135,
Bostr.0597s0146, Bostr.0597s0189, Bostr.0597s0195, Bostr.0597s0200, Bostr.0597s0207, Bostr.0597s0209, Bostr.0597s0210, Bostr.0697s0007, Bostr.0697s0066, Bostr.0697s0120, Bostr.0697s0157, Bostr.0899s0004, Bostr.10040s0098, Bostr.10040s0126, Bostr.10040s0130, Bostr.10040s0152, Bostr.10040s0153, Bostr.10040s0154, Bostr.10040s0190, Bostr.10040s0193, Bostr.10040s0204, Bostr.10040s0236, Bostr.10040s0238, Bostr.10040s0249, Bostr.10040s0265,
Bostr.10040s0273, Bostr.10040s0284, Bostr.10040s0291, Bostr.10040s0292, Bostr.10040s0298, Bostr.10040s0302, Bostr.10040s0344, Bostr.10040s0349, Bostr.10058s0027, Bostr.10058s0044, Bostr.10058s0050, Bostr.10064s0045, Bostr.10064s0052, Bostr.10089s0035, Bostr.10089s0036, Bostr.10180s0001, Bostr.10199s0005, Bostr.10199s0011, Bostr.10199s0014, Bostr.10199s0063, Bostr.10199s0065, Bostr.10199s0066, Bostr.10199s0112, Bostr.10199s0132, Bostr.10199s0135,
Bostr.10199s0136, Bostr.10199s0145, Bostr.10199s0154, Bostr.10199s0155, Bostr.10199s0159, Bostr.10273s0007, Bostr.10273s0010, Bostr.10273s0017, Bostr.10273s0025, Bostr.10273s0041, Bostr.10273s0057, Bostr.10273s0078, Bostr.10273s0100, Bostr.10273s0103, Bostr.10273s0109, Bostr.10273s0137, Bostr.10273s0138, Bostr.10273s0152, Bostr.10273s0171, Bostr.10273s0175, Bostr.10273s0195, Bostr.10273s0205, Bostr.10273s0206, Bostr.10273s0216, Bostr.10273s0242,
Bostr.10273s0253, Bostr.10273s0281, Bostr.10273s0390, Bostr.10273s0437, Bostr.10323s0001, Bostr.10399s0001, Bostr.1040s0011, Bostr.1040s0014, Bostr.1040s0015, Bostr.1040s0021, Bostr.1040s0040, Bostr.1040s0052, Bostr.1040s0076, Bostr.10479s0001, Bostr.10689s0023, Bostr.10689s0027, Bostr.10689s0037, Bostr.10689s0047, Bostr.10689s0056, Bostr.10689s0059, Bostr.10689s0060, Bostr.10689s0080, Bostr.10689s0117, Bostr.10689s0129, Bostr.10689s0134,
Bostr.11488s0006, Bostr.11568s0004, Bostr.11568s0031, Bostr.11568s0050, Bostr.11585s0001, Bostr.11793s0021, Bostr.11793s0053, Bostr.11793s0085, Bostr.11793s0119, Bostr.11793s0125, Bostr.12302s0014, Bostr.12302s0031, Bostr.12302s0032, Bostr.12302s0074, Bostr.12302s0089, Bostr.12302s0090, Bostr.12302s0097, Bostr.12302s0124, Bostr.12302s0150, Bostr.12302s0152, Bostr.12302s0154, Bostr.12302s0157, Bostr.12302s0165, Bostr.12433s0001, Bostr.12468s0001,
Bostr.12550s0002, Bostr.12587s0002, Bostr.12645s0016, Bostr.12659s0002, Bostr.12659s0004, Bostr.12659s0054, Bostr.12659s0071, Bostr.12659s0073, Bostr.12659s0080, Bostr.12659s0093, Bostr.12659s0109, Bostr.12659s0122, Bostr.12659s0173, Bostr.12659s0182, Bostr.12659s0214, Bostr.12659s0232, Bostr.12659s0257, Bostr.12659s0263, Bostr.12659s0273, Bostr.12659s0295, Bostr.12659s0303, Bostr.12659s0332, Bostr.12659s0338, Bostr.12659s0343, Bostr.12659s0346,
Bostr.12659s0348, Bostr.12659s0353, Bostr.12659s0359, Bostr.12659s0366, Bostr.12722s0031, Bostr.12722s0040, Bostr.12837s0003, Bostr.12938s0001, Bostr.13083s0004, Bostr.13083s0005, Bostr.13083s0014, Bostr.13083s0016, Bostr.13083s0056, Bostr.13083s0057, Bostr.13129s0004, Bostr.13129s0009, Bostr.13129s0022, Bostr.13129s0042, Bostr.13129s0053, Bostr.13129s0061, Bostr.13129s0141, Bostr.13129s0144, Bostr.13129s0157, Bostr.13129s0159, Bostr.13129s0215,
Bostr.13129s0230, Bostr.13129s0265, Bostr.13129s0272, Bostr.13129s0320, Bostr.13129s0336, Bostr.13129s0338, Bostr.13129s0339, Bostr.13129s0356, Bostr.13129s0372, Bostr.13129s0407, Bostr.13129s0413, Bostr.13129s0429, Bostr.13129s0438, Bostr.13129s0440, Bostr.13129s0444, Bostr.13129s0445, Bostr.13129s0460, Bostr.13129s0476, Bostr.13129s0481, Bostr.13129s0500, Bostr.13158s0008, Bostr.13158s0017, Bostr.13158s0018, Bostr.13158s0049, Bostr.13158s0059,
Bostr.13158s0065, Bostr.13158s0074, Bostr.13158s0076, Bostr.13158s0078, Bostr.13158s0089, Bostr.13158s0100, Bostr.13158s0161, Bostr.13158s0224, Bostr.13158s0240, Bostr.13158s0245, Bostr.13158s0287, Bostr.13158s0318, Bostr.13158s0338, Bostr.13158s0339, Bostr.13158s0342, Bostr.13158s0343, Bostr.13158s0350, Bostr.13158s0357, Bostr.13158s0361, Bostr.13175s0013, Bostr.13175s0022, Bostr.13175s0027, Bostr.13175s0032, Bostr.13175s0058, Bostr.13175s0072,
Bostr.13175s0075, Bostr.13175s0076, Bostr.13208s0009, Bostr.13208s0012, Bostr.13208s0018, Bostr.13208s0052, Bostr.13404s0007, Bostr.13404s0039, Bostr.13404s0056, Bostr.13404s0081, Bostr.13671s0003, Bostr.13671s0010, Bostr.13671s0088, Bostr.13671s0102, Bostr.13671s0105, Bostr.13671s0110, Bostr.13671s0128, Bostr.13671s0139, Bostr.13671s0159, Bostr.13671s0166, Bostr.13671s0181, Bostr.13671s0212, Bostr.13671s0239, Bostr.13671s0246, Bostr.13671s0256,
Bostr.13671s0257, Bostr.13671s0261, Bostr.13671s0294, Bostr.13671s0295, Bostr.13671s0305, Bostr.13671s0306, Bostr.13671s0316, Bostr.13671s0344, Bostr.13671s0346, Bostr.13671s0352, Bostr.13671s0359, Bostr.13671s0385, Bostr.13671s0441, Bostr.13671s0450, Bostr.13671s0457, Bostr.13671s0490, Bostr.13839s0001, Bostr.13839s0002, Bostr.14018s0001, Bostr.14216s0002, Bostr.14216s0003, Bostr.14216s0004, Bostr.14282s0001, Bostr.14419s0012, Bostr.14419s0020,
Bostr.14419s0023, Bostr.14419s0024, Bostr.14419s0026, Bostr.14419s0070, Bostr.14477s0001, Bostr.14496s0001, Bostr.14547s0005, Bostr.14547s0006, Bostr.14547s0014, Bostr.14547s0024, Bostr.14547s0025, Bostr.14547s0029, Bostr.1460s0009, Bostr.1460s0040, Bostr.1460s0047, Bostr.1460s0049, Bostr.1460s0070, Bostr.1460s0077, Bostr.1460s0088, Bostr.1460s0094, Bostr.1460s0106, Bostr.1460s0107, Bostr.1460s0117, Bostr.1460s0177, Bostr.1460s0204,
Bostr.14881s0012, Bostr.15374s0005, Bostr.15654s0010, Bostr.15654s0011, Bostr.15654s0012, Bostr.15654s0016, Bostr.15654s0017, Bostr.15654s0018, Bostr.15654s0045, Bostr.15654s0057, Bostr.15654s0065, Bostr.15654s0077, Bostr.15654s0078, Bostr.15654s0096, Bostr.15654s0097, Bostr.15697s0011, Bostr.15697s0046, Bostr.15697s0077, Bostr.15697s0078, Bostr.15697s0091, Bostr.15697s0113, Bostr.15697s0161, Bostr.15697s0179, Bostr.15697s0186, Bostr.15697s0187,
Bostr.15697s0191, Bostr.15697s0193, Bostr.15697s0196, Bostr.15697s0200, Bostr.15697s0264, Bostr.15697s0293, Bostr.15697s0294, Bostr.15697s0306, Bostr.15697s0312, Bostr.15697s0330, Bostr.15697s0358, Bostr.15697s0382, Bostr.15697s0407, Bostr.15697s0408, Bostr.15697s0428, Bostr.15697s0430, Bostr.15697s0437, Bostr.15697s0439, Bostr.15697s0474, Bostr.15774s0044, Bostr.15774s0045, Bostr.15774s0052, Bostr.15774s0061, Bostr.15774s0065, Bostr.15774s0126,
Bostr.15774s0127, Bostr.15774s0162, Bostr.15774s0183, Bostr.15774s0184, Bostr.15774s0198, Bostr.15774s0202, Bostr.15774s0205, Bostr.15774s0220, Bostr.15774s0223, Bostr.15774s0230, Bostr.15774s0239, Bostr.15774s0254, Bostr.15774s0269, Bostr.15774s0324, Bostr.15774s0329, Bostr.16315s0001, Bostr.16327s0003, Bostr.16335s0002, Bostr.16335s0016, Bostr.16335s0026, Bostr.16335s0046, Bostr.16335s0061, Bostr.16335s0072, Bostr.16346s0001, Bostr.16620s0001,
Bostr.17053s0001, Bostr.17091s0001, Bostr.17208s0001, Bostr.17584s0008, Bostr.17584s0023, Bostr.17586s0001, Bostr.1774s0027, Bostr.1774s0041, Bostr.17775s0022, Bostr.17775s0029, Bostr.17775s0032, Bostr.18188s0001, Bostr.18308s0001, Bostr.18351s0003, Bostr.18351s0017, Bostr.18351s0043, Bostr.18351s0055, Bostr.18351s0083, Bostr.18351s0100, Bostr.18351s0109, Bostr.18351s0115, Bostr.18351s0117, Bostr.18351s0118, Bostr.18351s0133, Bostr.18351s0151,
Bostr.18351s0153, Bostr.18351s0170, Bostr.18351s0177, Bostr.18351s0199, Bostr.18351s0238, Bostr.18351s0240, Bostr.18351s0245, Bostr.18351s0295, Bostr.18351s0302, Bostr.18351s0318, Bostr.18351s0319, Bostr.18351s0362, Bostr.18351s0377, Bostr.18351s0382, Bostr.18351s0386, Bostr.18351s0387, Bostr.18351s0394, Bostr.18351s0406, Bostr.18351s0407, Bostr.18351s0424, Bostr.18351s0425, Bostr.18351s0437, Bostr.18473s0012, Bostr.18473s0043, Bostr.18473s0044,
Bostr.18473s0055, Bostr.18473s0060, Bostr.18473s0158, Bostr.18473s0194, Bostr.18473s0198, Bostr.18473s0206, Bostr.18473s0217, Bostr.18473s0231, Bostr.18473s0232, Bostr.18473s0258, Bostr.18473s0271, Bostr.18473s0291, Bostr.18473s0295, Bostr.18473s0300, Bostr.18473s0302, Bostr.18473s0332, Bostr.18473s0334, Bostr.18473s0352, Bostr.18473s0363, Bostr.18473s0370, Bostr.18473s0383, Bostr.18606s0001, Bostr.18975s0001, Bostr.19046s0019, Bostr.19046s0035,
Bostr.19236s0001, Bostr.19272s0002, Bostr.19424s0010, Bostr.19424s0014, Bostr.19424s0036, Bostr.19424s0043, Bostr.19424s0045, Bostr.19424s0074, Bostr.19424s0124, Bostr.19424s0127, Bostr.19424s0187, Bostr.19424s0201, Bostr.19424s0206, Bostr.19424s0214, Bostr.19424s0219, Bostr.19424s0220, Bostr.19424s0223, Bostr.19424s0224, Bostr.19424s0243, Bostr.19424s0258, Bostr.19424s0273, Bostr.19424s0302, Bostr.19424s0306, Bostr.19424s0311, Bostr.19424s0353,
Bostr.19424s0399, Bostr.19424s0401, Bostr.19424s0412, Bostr.19424s0424, Bostr.19424s0450, Bostr.19424s0454, Bostr.19424s0471, Bostr.19424s0517, Bostr.19424s0543, Bostr.19424s0544, Bostr.19424s0581, Bostr.19424s0588, Bostr.19424s0603, Bostr.19424s0645, Bostr.19424s0653, Bostr.19424s0658, Bostr.19424s0705, Bostr.19424s0775, Bostr.19424s0794, Bostr.19424s0796, Bostr.19424s0799, Bostr.19424s0800, Bostr.19424s0801, Bostr.19424s0809, Bostr.19424s0828,
Bostr.19424s0833, Bostr.19424s0853, Bostr.19424s0856, Bostr.19424s0863, Bostr.19424s0869, Bostr.19424s0878, Bostr.19424s0932, Bostr.19424s0955, Bostr.19424s0964, Bostr.19424s0969, Bostr.19424s0973, Bostr.19424s1017, Bostr.19424s1053, Bostr.19424s1057, Bostr.19424s1058, Bostr.19424s1078, Bostr.19424s1079, Bostr.19424s1088, Bostr.19424s1097, Bostr.19424s1098, Bostr.19424s1127, Bostr.19424s1138, Bostr.19424s1143, Bostr.19427s0022, Bostr.20055s0023,
Bostr.20055s0033, Bostr.20055s0046, Bostr.20055s0073, Bostr.20055s0080, Bostr.20129s0004, Bostr.20129s0012, Bostr.20129s0015, Bostr.20129s0041, Bostr.20129s0053, Bostr.20129s0066, Bostr.20129s0095, Bostr.20129s0123, Bostr.20129s0154, Bostr.20129s0164, Bostr.20129s0216, Bostr.20129s0222, Bostr.20129s0226, Bostr.20129s0235, Bostr.20129s0243, Bostr.20129s0267, Bostr.20129s0275, Bostr.20129s0297, Bostr.20129s0350, Bostr.20129s0355, Bostr.20129s0358,
Bostr.20129s0402, Bostr.20129s0446, Bostr.20129s0459, Bostr.20129s0481, Bostr.20129s0509, Bostr.20129s0512, Bostr.20129s0531, Bostr.20129s0534, Bostr.2021s0003, Bostr.2021s0014, Bostr.2021s0016, Bostr.2021s0051, Bostr.2021s0053, Bostr.2021s0065, Bostr.2021s0066, Bostr.2021s0076, Bostr.20505s0002, Bostr.20505s0003, Bostr.20505s0030, Bostr.20505s0039, Bostr.20505s0048, Bostr.20505s0061, Bostr.20505s0080, Bostr.20505s0085, Bostr.20505s0088,
Bostr.20505s0140, Bostr.20505s0141, Bostr.20505s0159, Bostr.20505s0189, Bostr.20821s0001, Bostr.20903s0022, Bostr.20903s0026, Bostr.20903s0056, Bostr.20903s0065, Bostr.20903s0074, Bostr.20903s0083, Bostr.20903s0086, Bostr.20903s0136, Bostr.20903s0202, Bostr.20903s0208, Bostr.20910s0008, Bostr.21132s0009, Bostr.21132s0013, Bostr.21132s0017, Bostr.2128s0008, Bostr.2128s0038, Bostr.2128s0047, Bostr.2128s0056, Bostr.2128s0067, Bostr.2128s0069,
Bostr.2128s0078, Bostr.2128s0081, Bostr.2128s0112, Bostr.2128s0154, Bostr.2128s0157, Bostr.2128s0167, Bostr.2128s0174, Bostr.21515s0001, Bostr.21524s0002, Bostr.21554s0009, Bostr.21554s0017, Bostr.21554s0018, Bostr.21734s0001, Bostr.2179s0001, Bostr.21807s0001, Bostr.21879s0001, Bostr.2199s0010, Bostr.2199s0025, Bostr.2199s0032, Bostr.2199s0056, Bostr.22157s0041, Bostr.22157s0044, Bostr.22157s0057, Bostr.22157s0117, Bostr.22157s0134,
Bostr.22157s0142, Bostr.22157s0152, Bostr.22252s0044, Bostr.22252s0068, Bostr.22252s0144, Bostr.22252s0191, Bostr.22252s0198, Bostr.22252s0238, Bostr.22252s0239, Bostr.22252s0243, Bostr.22252s0260, Bostr.22252s0280, Bostr.22252s0281, Bostr.22252s0322, Bostr.22437s0001, Bostr.22495s0006, Bostr.22598s0003, Bostr.22687s0001, Bostr.23794s0016, Bostr.23794s0062, Bostr.23794s0078, Bostr.23794s0095, Bostr.23794s0096, Bostr.23794s0097, Bostr.23794s0113,
Bostr.23794s0116, Bostr.23794s0147, Bostr.23794s0172, Bostr.23794s0176, Bostr.23794s0228, Bostr.23794s0243, Bostr.23794s0252, Bostr.23794s0253, Bostr.23794s0278, Bostr.23794s0293, Bostr.23794s0331, Bostr.23794s0360, Bostr.23794s0367, Bostr.23794s0373, Bostr.23794s0399, Bostr.23794s0405, Bostr.23794s0443, Bostr.23794s0444, Bostr.23794s0451, Bostr.23794s0455, Bostr.23794s0465, Bostr.23794s0466, Bostr.23794s0478, Bostr.23794s0487, Bostr.23794s0499,
Bostr.23794s0528, Bostr.23794s0553, Bostr.23794s0561, Bostr.23794s0574, Bostr.23794s0583, Bostr.23794s0602, Bostr.23794s0621, Bostr.23794s0626, Bostr.23794s0627, Bostr.23794s0671, Bostr.23794s0718, Bostr.23794s0730, Bostr.23794s0733, Bostr.23794s0739, Bostr.23794s0747, Bostr.23794s0774, Bostr.23794s0787, Bostr.23794s0789, Bostr.23794s0811, Bostr.23794s0819, Bostr.23794s0841, Bostr.23794s0871, Bostr.2392s0033, Bostr.2392s0055, Bostr.24145s0001,
Bostr.24340s0005, Bostr.24399s0010, Bostr.24399s0021, Bostr.24399s0038, Bostr.24399s0041, Bostr.24399s0043, Bostr.24399s0050, Bostr.24399s0060, Bostr.24399s0061, Bostr.24399s0073, Bostr.24399s0077, Bostr.2444s0001, Bostr.24513s0014, Bostr.24513s0025, Bostr.24513s0037, Bostr.24513s0044, Bostr.24513s0046, Bostr.24513s0057, Bostr.24513s0083, Bostr.24513s0086, Bostr.24513s0097, Bostr.24513s0128, Bostr.24513s0148, Bostr.24513s0164, Bostr.24513s0169,
Bostr.24513s0176, Bostr.24513s0202, Bostr.24513s0208, Bostr.24513s0223, Bostr.25004s0001, Bostr.25004s0002, Bostr.25219s0002, Bostr.25219s0025, Bostr.25219s0037, Bostr.25219s0061, Bostr.25219s0062, Bostr.25219s0089, Bostr.25219s0091, Bostr.25219s0095, Bostr.25219s0096, Bostr.25219s0120, Bostr.25219s0121, Bostr.25219s0129, Bostr.25219s0142, Bostr.25219s0146, Bostr.25219s0156, Bostr.25219s0157, Bostr.25219s0168, Bostr.25219s0180, Bostr.25219s0230,
Bostr.25219s0247, Bostr.25219s0254, Bostr.25219s0298, Bostr.25219s0324, Bostr.25219s0376, Bostr.25219s0399, Bostr.25219s0417, Bostr.25219s0440, Bostr.25219s0524, Bostr.25219s0527, Bostr.25219s0541, Bostr.25219s0542, Bostr.25375s0011, Bostr.25375s0012, Bostr.25375s0013, Bostr.25453s0001, Bostr.25463s0004, Bostr.25463s0005, Bostr.25463s0044, Bostr.25463s0062, Bostr.25463s0076, Bostr.25463s0080, Bostr.25463s0098, Bostr.25463s0153, Bostr.25463s0154,
Bostr.25463s0160, Bostr.25463s0163, Bostr.25463s0185, Bostr.25463s0199, Bostr.25463s0243, Bostr.25463s0246, Bostr.25463s0266, Bostr.25463s0328, Bostr.25463s0332, Bostr.25463s0353, Bostr.25463s0364, Bostr.25463s0374, Bostr.25463s0375, Bostr.25463s0377, Bostr.25463s0387, Bostr.25463s0394, Bostr.25494s0026, Bostr.25494s0031, Bostr.25542s0002, Bostr.25542s0004, Bostr.25542s0005, Bostr.25542s0017, Bostr.25542s0021, Bostr.25542s0024, Bostr.25542s0025,
Bostr.25542s0029, Bostr.25542s0051, Bostr.25542s0060, Bostr.25542s0070, Bostr.25542s0116, Bostr.25542s0121, Bostr.25542s0143, Bostr.25542s0163, Bostr.25542s0180, Bostr.25542s0203, Bostr.25542s0210, Bostr.25542s0224, Bostr.25570s0002, Bostr.25570s0005, Bostr.25570s0006, Bostr.25570s0012, Bostr.25570s0013, Bostr.2570s0006, Bostr.2570s0015, Bostr.2570s0020, Bostr.2570s0032, Bostr.2570s0044, Bostr.2570s0055, Bostr.2570s0066, Bostr.2570s0069,
Bostr.2570s0102, Bostr.2570s0167, Bostr.2570s0207, Bostr.2570s0231, Bostr.2570s0271, Bostr.2570s0327, Bostr.25849s0011, Bostr.2590s0001, Bostr.25993s0003, Bostr.25993s0006, Bostr.25993s0049, Bostr.25993s0054, Bostr.25993s0076, Bostr.25993s0104, Bostr.25993s0148, Bostr.25993s0174, Bostr.25993s0181, Bostr.25993s0183, Bostr.25993s0230, Bostr.25993s0237, Bostr.25993s0277, Bostr.25993s0280, Bostr.25993s0295, Bostr.25993s0302, Bostr.25993s0306,
Bostr.25993s0307, Bostr.25993s0312, Bostr.25993s0342, Bostr.25993s0352, Bostr.25993s0354, Bostr.25993s0392, Bostr.25993s0411, Bostr.25993s0461, Bostr.25993s0480, Bostr.26128s0001, Bostr.26128s0002, Bostr.2618s0007, Bostr.2618s0018, Bostr.2618s0020, Bostr.2618s0054, Bostr.2618s0065, Bostr.26326s0010, Bostr.26326s0021, Bostr.26326s0026, Bostr.26326s0036, Bostr.26326s0050, Bostr.26326s0055, Bostr.26326s0064, Bostr.26326s0069, Bostr.26326s0087,
Bostr.26326s0095, Bostr.26326s0101, Bostr.26326s0102, Bostr.26326s0123, Bostr.26326s0125, Bostr.26326s0129, Bostr.26326s0132, Bostr.26326s0139, Bostr.26326s0143, Bostr.26326s0144, Bostr.26326s0156, Bostr.26326s0158, Bostr.26527s0045, Bostr.26527s0055, Bostr.26527s0100, Bostr.26527s0111, Bostr.26527s0130, Bostr.26527s0131, Bostr.26527s0180, Bostr.26527s0181, Bostr.26527s0186, Bostr.26527s0191, Bostr.26527s0206, Bostr.26527s0207, Bostr.26527s0219,
Bostr.26527s0222, Bostr.26527s0236, Bostr.26527s0260, Bostr.26527s0263, Bostr.26527s0296, Bostr.26527s0299, Bostr.26527s0338, Bostr.26527s0353, Bostr.26527s0382, Bostr.26527s0386, Bostr.26527s0387, Bostr.26527s0396, Bostr.26527s0405, Bostr.26527s0410, Bostr.26527s0423, Bostr.26527s0441, Bostr.26527s0442, Bostr.26527s0446, Bostr.26613s0010, Bostr.26675s0002, Bostr.26675s0009, Bostr.26675s0021, Bostr.26675s0039, Bostr.26675s0046, Bostr.26675s0050,
Bostr.26675s0057, Bostr.26675s0069, Bostr.26675s0070, Bostr.26675s0073, Bostr.26675s0084, Bostr.26675s0110, Bostr.26675s0121, Bostr.26675s0122, Bostr.26675s0124, Bostr.26675s0129, Bostr.26675s0159, Bostr.26675s0183, Bostr.26675s0202, Bostr.26675s0237, Bostr.26675s0249, Bostr.26675s0265, Bostr.26675s0273, Bostr.26675s0276, Bostr.26675s0277, Bostr.26675s0278, Bostr.26675s0320, Bostr.26675s0329, Bostr.26675s0352, Bostr.26675s0363, Bostr.26675s0364,
Bostr.26675s0379, Bostr.26675s0404, Bostr.26675s0423, Bostr.26675s0428, Bostr.26681s0001, Bostr.2679s0001, Bostr.26833s0001, Bostr.26833s0011, Bostr.26833s0018, Bostr.26833s0048, Bostr.26833s0070, Bostr.26833s0088, Bostr.26833s0108, Bostr.26833s0109, Bostr.26833s0122, Bostr.26833s0151, Bostr.26833s0166, Bostr.26833s0208, Bostr.26833s0217, Bostr.26833s0246, Bostr.26833s0257, Bostr.26833s0260, Bostr.26833s0282, Bostr.26833s0314, Bostr.26833s0349,
Bostr.26833s0364, Bostr.26833s0366, Bostr.26833s0383, Bostr.26833s0395, Bostr.26833s0412, Bostr.26833s0418, Bostr.26833s0419, Bostr.26833s0423, Bostr.26833s0444, Bostr.26833s0531, Bostr.26833s0570, Bostr.26833s0587, Bostr.26833s0658, Bostr.26833s0693, Bostr.26833s0695, Bostr.26833s0724, Bostr.26833s0750, Bostr.26833s0753, Bostr.26833s0763, Bostr.26833s0777, Bostr.26833s0800, Bostr.26833s0817, Bostr.26833s0830, Bostr.26833s0837, Bostr.26833s0897,
Bostr.26833s0903, Bostr.26833s0915, Bostr.26833s0921, Bostr.26833s0950, Bostr.26833s0951, Bostr.26833s0964, Bostr.26959s0054, Bostr.26959s0117, Bostr.26959s0204, Bostr.26959s0238, Bostr.26959s0260, Bostr.26959s0276, Bostr.26959s0303, Bostr.26959s0370, Bostr.26959s0413, Bostr.26959s0442, Bostr.27299s0001, Bostr.27895s0001, Bostr.27895s0032, Bostr.27895s0035, Bostr.27895s0057, Bostr.27895s0074, Bostr.27895s0079, Bostr.27895s0088, Bostr.27895s0089,
Bostr.27895s0096, Bostr.27895s0098, Bostr.27895s0101, Bostr.27895s0109, Bostr.27895s0151, Bostr.27895s0158, Bostr.27895s0168, Bostr.27895s0169, Bostr.27895s0172, Bostr.27991s0012, Bostr.27991s0013, Bostr.27991s0015, Bostr.27991s0018, Bostr.27991s0028, Bostr.27991s0035, Bostr.27991s0039, Bostr.27991s0053, Bostr.27991s0063, Bostr.27991s0082, Bostr.27991s0104, Bostr.27991s0105, Bostr.27991s0108, Bostr.27991s0122, Bostr.27991s0153, Bostr.27991s0156,
Bostr.27991s0163, Bostr.27991s0192, Bostr.27991s0194, Bostr.27991s0196, Bostr.27991s0198, Bostr.27991s0211, Bostr.27991s0222, Bostr.28243s0005, Bostr.28243s0013, Bostr.28243s0018, Bostr.28243s0023, Bostr.28243s0029, Bostr.28243s0044, Bostr.28243s0050, Bostr.28243s0067, Bostr.28243s0070, Bostr.28354s0001, Bostr.28625s0003, Bostr.28625s0004, Bostr.28625s0014, Bostr.28625s0040, Bostr.28625s0061, Bostr.28625s0081, Bostr.28625s0086, Bostr.28625s0087,
Bostr.28625s0178, Bostr.28625s0179, Bostr.28625s0187, Bostr.28625s0198, Bostr.28625s0233, Bostr.28625s0256, Bostr.28625s0274, Bostr.28625s0324, Bostr.28794s0034, Bostr.28883s0001, Bostr.28903s0001, Bostr.2900s0001, Bostr.29027s0002, Bostr.2902s0001, Bostr.2902s0056, Bostr.2902s0082, Bostr.2902s0084, Bostr.2902s0096, Bostr.2902s0235, Bostr.2902s0257, Bostr.2902s0283, Bostr.2902s0288, Bostr.2902s0296, Bostr.2902s0317, Bostr.2902s0345,
Bostr.29044s0086, Bostr.29044s0102, Bostr.29044s0103, Bostr.29044s0111, Bostr.29223s0031, Bostr.29223s0050, Bostr.29223s0073, Bostr.29223s0085, Bostr.29223s0096, Bostr.29223s0119, Bostr.29223s0126, Bostr.29223s0163, Bostr.29223s0164, Bostr.29223s0176, Bostr.29223s0177, Bostr.29246s0028, Bostr.29257s0001, Bostr.29268s0006, Bostr.29344s0004, Bostr.29344s0017, Bostr.29375s0001, Bostr.29505s0012, Bostr.29505s0031, Bostr.29514s0018, Bostr.29514s0021,
Bostr.29514s0048, Bostr.29514s0049, Bostr.2978s0001, Bostr.29827s0009, Bostr.29827s0014, Bostr.29827s0029, Bostr.29827s0034, Bostr.29827s0054, Bostr.29827s0081, Bostr.29827s0091, Bostr.29827s0127, Bostr.29827s0147, Bostr.29827s0195, Bostr.29827s0207, Bostr.29827s0208, Bostr.29827s0245, Bostr.29827s0253, Bostr.29827s0264, Bostr.29827s0277, Bostr.29827s0286, Bostr.29827s0293, Bostr.29827s0295, Bostr.29827s0296, Bostr.2983s0019, Bostr.2983s0023,
Bostr.2983s0024, Bostr.2983s0039, Bostr.2983s0058, Bostr.2983s0060, Bostr.2983s0085, Bostr.2983s0094, Bostr.2983s0099, Bostr.2983s0101, Bostr.2983s0126, Bostr.2983s0131, Bostr.2983s0142, Bostr.2983s0144, Bostr.2983s0155, Bostr.2984s0001, Bostr.29863s0003, Bostr.30057s0045, Bostr.30057s0055, Bostr.30057s0078, Bostr.30057s0098, Bostr.30163s0001, Bostr.30222s0001, Bostr.30271s0002, Bostr.30275s0042, Bostr.30275s0068, Bostr.30275s0069,
Bostr.30275s0098, Bostr.30275s0111, Bostr.30275s0112, Bostr.30275s0113, Bostr.30275s0132, Bostr.30275s0137, Bostr.30275s0143, Bostr.30275s0174, Bostr.30275s0298, Bostr.30275s0301, Bostr.30275s0321, Bostr.30275s0322, Bostr.30275s0367, Bostr.30275s0382, Bostr.30275s0410, Bostr.30275s0425, Bostr.30275s0469, Bostr.30275s0470, Bostr.30275s0471, Bostr.30275s0481, Bostr.30287s0001, Bostr.3148s0001, Bostr.3148s0024, Bostr.3148s0027, Bostr.3148s0042,
Bostr.3148s0073, Bostr.3148s0078, Bostr.3148s0096, Bostr.3148s0097, Bostr.3148s0116, Bostr.3148s0122, Bostr.3148s0124, Bostr.3148s0129, Bostr.3148s0130, Bostr.3148s0133, Bostr.3148s0163, Bostr.3148s0164, Bostr.3148s0182, Bostr.3148s0189, Bostr.3148s0198, Bostr.3148s0201, Bostr.3148s0202, Bostr.3148s0216, Bostr.3148s0271, Bostr.3148s0274, Bostr.3148s0280, Bostr.3288s0025, Bostr.3288s0052, Bostr.3288s0053, Bostr.3288s0056,
Bostr.3288s0062, Bostr.3288s0076, Bostr.3288s0077, Bostr.3288s0133, Bostr.3288s0138, Bostr.3288s0179, Bostr.3359s0005, Bostr.3359s0011, Bostr.3359s0046, Bostr.3359s0057, Bostr.3359s0114, Bostr.3359s0127, Bostr.3359s0141, Bostr.3359s0146, Bostr.3359s0147, Bostr.3359s0179, Bostr.3359s0180, Bostr.3359s0184, Bostr.3640s0016, Bostr.3640s0030, Bostr.3640s0034, Bostr.3640s0038, Bostr.3640s0138, Bostr.3640s0157, Bostr.3640s0158,
Bostr.3751s0033, Bostr.3751s0048, Bostr.3877s0048, Bostr.3877s0053, Bostr.3877s0061, Bostr.4262s0001, Bostr.4262s0002, Bostr.4485s0001, Bostr.4575s0001, Bostr.4824s0028, Bostr.4824s0064, Bostr.4825s0002, Bostr.4825s0016, Bostr.4965s0001, Bostr.5022s0003, Bostr.5022s0004, Bostr.5022s0039, Bostr.5022s0072, Bostr.5022s0087, Bostr.5022s0106, Bostr.5022s0112, Bostr.5022s0115, Bostr.5022s0122, Bostr.5022s0131, Bostr.5022s0156,
Bostr.5224s0021, Bostr.5252s0001, Bostr.5325s0043, Bostr.5325s0047, Bostr.5325s0063, Bostr.5325s0068, Bostr.5325s0077, Bostr.5325s0104, Bostr.5325s0113, Bostr.5325s0116, Bostr.5325s0134, Bostr.5342s0016, Bostr.5342s0021, Bostr.5512s0001, Bostr.5763s0013, Bostr.5763s0062, Bostr.5763s0066, Bostr.6020s0001, Bostr.6128s0007, Bostr.6153s0001, Bostr.6192s0003, Bostr.6192s0004, Bostr.6192s0006, Bostr.6192s0009, Bostr.6251s0051,
Bostr.6251s0059, Bostr.6251s0073, Bostr.6251s0076, Bostr.6251s0077, Bostr.6251s0083, Bostr.6251s0113, Bostr.6251s0145, Bostr.6300s0001, Bostr.6371s0001, Bostr.6758s0011, Bostr.6758s0012, Bostr.6758s0029, Bostr.6758s0034, Bostr.6758s0045, Bostr.6758s0060, Bostr.6758s0061, Bostr.6758s0063, Bostr.6758s0072, Bostr.6758s0080, Bostr.6769s0006, Bostr.6773s0007, Bostr.6864s0003, Bostr.6864s0004, Bostr.6864s0007, Bostr.6864s0008,
Bostr.6864s0018, Bostr.6864s0081, Bostr.6864s0114, Bostr.6864s0128, Bostr.6864s0180, Bostr.6864s0191, Bostr.6864s0201, Bostr.6864s0211, Bostr.6864s0217, Bostr.6864s0220, Bostr.6864s0228, Bostr.6864s0232, Bostr.6864s0253, Bostr.6864s0255, Bostr.6864s0262, Bostr.6864s0267, Bostr.6864s0287, Bostr.6885s0001, Bostr.7128s0040, Bostr.7128s0049, Bostr.7128s0062, Bostr.7128s0092, Bostr.7128s0108, Bostr.7128s0113, Bostr.7128s0114,
Bostr.7128s0129, Bostr.7128s0159, Bostr.7128s0193, Bostr.7128s0231, Bostr.7128s0264, Bostr.7128s0265, Bostr.7128s0318, Bostr.7128s0331, Bostr.7128s0345, Bostr.7128s0383, Bostr.7128s0394, Bostr.7128s0395, Bostr.7128s0425, Bostr.7128s0440, Bostr.7128s0447, Bostr.7128s0457, Bostr.7128s0476, Bostr.7128s0496, Bostr.7128s0497, Bostr.7128s0508, Bostr.7128s0514, Bostr.7128s0522, Bostr.7128s0546, Bostr.7128s0547, Bostr.7128s0549,
Bostr.7128s0551, Bostr.7128s0553, Bostr.7128s0562, Bostr.7128s0568, Bostr.7128s0590, Bostr.7128s0617, Bostr.7128s0624, Bostr.7128s0625, Bostr.7128s0638, Bostr.7128s0651, Bostr.7128s0652, Bostr.7128s0691, Bostr.7199s0001, Bostr.7199s0003, Bostr.7199s0004, Bostr.7200s0002, Bostr.7200s0030, Bostr.7200s0057, Bostr.7200s0062, Bostr.7200s0071, Bostr.7200s0118, Bostr.7200s0143, Bostr.7200s0170, Bostr.7200s0174, Bostr.7200s0176,
Bostr.7200s0182, Bostr.7200s0187, Bostr.7200s0196, Bostr.7305s0067, Bostr.7339s0001, Bostr.7365s0063, Bostr.7522s0001, Bostr.7867s0006, Bostr.7867s0029, Bostr.7867s0041, Bostr.7867s0044, Bostr.7867s0045, Bostr.7867s0050, Bostr.7867s0063, Bostr.7867s0107, Bostr.7867s0152, Bostr.7867s0230, Bostr.7867s0248, Bostr.7867s0257, Bostr.7867s0264, Bostr.7867s0270, Bostr.7867s0282, Bostr.7867s0290, Bostr.7867s0307, Bostr.7867s0359,
Bostr.7867s0365, Bostr.7867s0366, Bostr.7867s0398, Bostr.7867s0415, Bostr.7867s0428, Bostr.7867s0430, Bostr.7867s0440, Bostr.7867s0458, Bostr.7867s0476, Bostr.7867s0511, Bostr.7867s0547, Bostr.7867s0560, Bostr.7867s0571, Bostr.7867s0602, Bostr.7867s0615, Bostr.7867s0616, Bostr.7867s0633, Bostr.7867s0634, Bostr.7867s0657, Bostr.7867s0659, Bostr.7867s0670, Bostr.7867s0701, Bostr.7867s0772, Bostr.7867s0786, Bostr.7867s0792,
Bostr.7867s0814, Bostr.7867s0818, Bostr.7867s0826, Bostr.7867s0828, Bostr.7867s0844, Bostr.7867s0845, Bostr.7867s0870, Bostr.7867s0883, Bostr.7867s0895, Bostr.7867s0939, Bostr.7867s0962, Bostr.7867s0966, Bostr.7867s0970, Bostr.7867s0981, Bostr.7867s1008, Bostr.7867s1010, Bostr.7867s1024, Bostr.7867s1028, Bostr.7867s1036, Bostr.7867s1093, Bostr.7867s1095, Bostr.7867s1099, Bostr.7867s1104, Bostr.7867s1122, Bostr.7867s1123,
Bostr.7867s1138, Bostr.7867s1150, Bostr.7867s1179, Bostr.7867s1187, Bostr.7867s1198, Bostr.7867s1260, Bostr.7867s1271, Bostr.7867s1357, Bostr.7867s1367, Bostr.7867s1378, Bostr.7867s1394, Bostr.7867s1406, Bostr.7867s1445, Bostr.7867s1447, Bostr.7867s1457, Bostr.7867s1492, Bostr.7867s1495, Bostr.7867s1522, Bostr.7867s1524, Bostr.7867s1528, Bostr.7867s1549, Bostr.7867s1554, Bostr.7867s1581, Bostr.7867s1584, Bostr.7867s1600,
Bostr.7867s1617, Bostr.7867s1639, Bostr.7903s0002, Bostr.7903s0005, Bostr.7903s0026, Bostr.7903s0038, Bostr.7903s0039, Bostr.7903s0053, Bostr.7903s0055, Bostr.7903s0062, Bostr.7903s0063, Bostr.7903s0066, Bostr.7903s0072, Bostr.7903s0079, Bostr.7903s0082, Bostr.7903s0107, Bostr.7903s0112, Bostr.7903s0125, Bostr.7903s0138, Bostr.7903s0144, Bostr.7903s0145, Bostr.7903s0151, Bostr.7903s0176, Bostr.8169s0003, Bostr.8169s0024,
Bostr.8169s0025, Bostr.8169s0052, Bostr.8459s0001, Bostr.8819s0034, Bostr.8819s0036, Bostr.8819s0050, Bostr.8819s0087, Bostr.8819s0101, Bostr.8819s0163, Bostr.8819s0176, Bostr.8819s0177, Bostr.9017s0002, Bostr.9017s0032, Bostr.9345s0035, Bostr.9345s0037, Bostr.9345s0038, Bostr.9345s0043, Bostr.9345s0055, Bostr.9345s0063, Bostr.9544s0001, Bostr.9600s0022, Bostr.9600s0048, Bostr.9638s0007, Bostr.9638s0047, Bostr.9638s0058,
Bostr.9638s0084, Bostr.9638s0089, Bostr.9686s0005, Bostr.9741s0009, Bostr.9928s0006
